# Bacterial secretion system - Cognaticolwellia beringensis
KEGG pathway cber03070
Organism: Cognaticolwellia beringensis (Prokaryotes > Bacteria > other Gammaproteobacteria > Cognaticolwellia)
Projected from a reference pathway through KEGG orthologs, so not all of it need apply to this organism.
Class: Environmental Information Processing > Membrane transport

Gram-negative bacteria secrete a wide range of proteins whose functions include biogenesis of organelles, such as pilli and flagella, nutrient acquisition, virulence, and efflux of drugs and other toxins. Six distinct secretion systems have been shown to mediate protein export through the inner and outer membranes of Gram-negative bacteria. These pathways are highly conserved throughout the Gram-negative bacterial species. In Gram-positive bacteria, secreted proteins are commonly translocated across the single membrane by the Sec pathway or the two-arginine (Tat) pathway.

Genes
* B5D82_12660: outer membrane channel protein TolC [K12340]
* gspD (B5D82_10465): type II secretion system protein GspD [K02453]
* gspC (B5D82_10460): type II secretion system protein GspC [K02452]
* gspF (B5D82_10475): type II secretion system protein GspF [K02455]
* gspG (B5D82_10480): type II secretion system protein GspG [K02456]
* gspH (B5D82_10485): type II secretion system protein GspH [K02457]
* gspI (B5D82_10490): type II secretion system protein GspI [K02458]
* gspJ (B5D82_10495): type II secretion system protein GspJ [K02459]
* B5D82_10500: hypothetical protein [K02460]
* gspL (B5D82_10505): type II secretion system protein GspL [K02461]
* B5D82_10510: type II secretion system protein M [K02462]
* gspE (B5D82_10470): type II secretion system protein GspE [K02454; EC 7.4.2.8]
* secD (B5D82_14160): protein translocase subunit SecD [K03072]
* secD (B5D82_14325): protein translocase subunit SecD [K03072]
* B5D82_04805: hypothetical protein [K03074]
* secF (B5D82_14155): protein translocase subunit SecF [K03074]
* secF (B5D82_14330): protein translocase subunit SecF [K03074]
* B5D82_09215: preprotein translocase subunit SecE [K03073]
* B5D82_05685: preprotein translocase subunit SecG [K03075]
* B5D82_09385: preprotein translocase subunit SecY [K03076]
* B5D82_14320: preprotein translocase subunit YajC [K03210]
* B5D82_08150: membrane protein insertase YidC [K03217]
* B5D82_00440: preprotein translocase subunit SecA [K03070; EC 7.4.2.8]
* B5D82_08465: signal recognition particle-docking protein FtsY [K03110]
* B5D82_09705: protein-export chaperone SecB [K03071]
* B5D82_01060: signal recognition particle protein [K03106; EC 3.6.5.4]
* B5D82_08500: twin-arginine translocase subunit TatA [K03116]
* tatB (B5D82_08505): twin-arginine translocase subunit TatB [K03117]
* tatC (B5D82_08510): twin-arginine translocase subunit TatC [K03118]
